MapMan bin: Cell cycle organisation > DNA replication > telomere replication > telomerase ribonucleoprotein complex > reverse transcriptase protein component TERT
Species: Schrenkiella parvula
Database: MapMan bin assignment (PLAZA 5.0)
Identifier: 13.2.5.1.1
Parent bin: Cell cycle organisation > DNA replication > telomere replication > telomerase ribonucleoprotein complex

Genes assigned to this bin (1):
- Sp6g27270
